unsaturated, even numbered fatty acid β-oxidation

Organism: Eucalyptus grandis
Source: EgrandisCyc enzyme list, placed on PMN pathways by enzyme name (computationally predicted pathway/genome database)

Identifier: PWY-5138
Synonyms: fatty acid β-oxidation IV (unsaturated, even number)
Pathway class: Fatty Acid Degradation
Evidence in the reference record: computational

Summary (from the reference record of this pathway):
Some of the most prevalent fatty acids in lipid storage tissues, such as linoleate and α-linolenate, contain cis-double bonds on even-numbered carbons. When such fatty acids are processed by the first enzyme of the core β-oxidation pathway, short-chain acyl-CoA oxidase (see fatty acid β-oxidation II (peroxisome)), they are converted into a (2E,4Z)-2,4-dienoyl-CoA. This intermediate cannot proceed directly through the core β-oxidation pathway, and must be processed via either of two alternative routes. In the first route a (2E,4Z)-2,4-dienoyl-CoA enters the so called reductase/isomerase pathway, which involves the enzymes 2,4-dienoyl-CoA reductase and delta-3, delta2-enoyl-CoA isomerase. In this route the dienoyl-CoA is converted to a (2E)-2-enoyl-CoA, which can be processed further by the core β-oxidation pathway. Alternatively, a (2E,4Z)-2,4-dienoyl-CoA can be converted to a (2Z)-2-enoyl-CoA through one more cycle of core beta-oxidation pathway. A cis-2-enoyl-CoA cannot be completely degraded via the core β-oxidation pathway since its hydratation yields a 2,3,4-saturated (3R)-3-hydroxyacyl-CoA which is not a substrate for ENZRXN-12592. Thus, the D-3-hydroxyacyl-CoA enters the so called epimerase pathway that involves converting a 2,3,4-saturated (3R)-3-hydroxyacyl-CoA to a 2,3,4-saturated (3S)-3-hydroxyacyl-CoA by ENZRXN-12606. Alternatively, this conversion can be performed by two stereo-specific enoyl-CoA hydratases. The L-3-hydroxyacyl-CoA then returns to the core β-oxidation pathway for complete degradation. The ENZRXN-12609 and ENZRXN-12606 activities, together with two enzyme activities also found in the core β-oxidation pathway, namely ENZRXN-12601 (2-enoyl-CoA hydratase I) and ENZRXN-12592, are attributed to a single multifunctional protein (MFP). Studies in Cucumis sativus cotyledon suggested the epimerase pathway is much more effective than the reductase/isomerase pathway [PMID 1879422], whereas studies in Arabidopsis thaliana indicated that both pathways have a similar contribution [PMID 11080293].

Steps:
1. a 2,3,4-saturated (3R)-3-hydroxyacyl-CoA <=> a 2,3,4-saturated (3S)-3-hydroxyacyl-CoA (EC 5.1.2.3; OHBUTYRYL-COA-EPIM-RXN)
   enzyme: 3-hydroxybutyryl-CoA epimerase, encoded by Eucgr.H03943, Eucgr.H03948, Eucgr.B01603, Eucgr.C01265, Eucgr.C01261
2. a 2,3,4-saturated (3R)-3-hydroxyacyl-CoA => a (2E)-2-enoyl-CoA + H2O (EC 4.2.1.119; RXN-7699)
   enzyme: D-specific enoyl-CoA hydratase, encoded by Eucgr.F01710, Eucgr.B02468
3. a (2E,4Z)-2,4-dienoyl-CoA + NADPH + H+ => a (3E)-3-enoyl-CoA + NADP+ (EC 1.3.1.124; RXN-7835)
   enzyme: 2,4-dienoyl-CoA reductase, encoded by Eucgr.D00036, Eucgr.F04461
4. a (3E)-3-enoyl-CoA <=> a (2E)-2-enoyl-CoA (EC 5.3.3.8; RXN-7836)
   enzyme: enoyl-CoA isomerase, encoded by Eucgr.H03943, Eucgr.H03948, Eucgr.B01603, Eucgr.J00043, Eucgr.J00044, Eucgr.C01265, Eucgr.C01261, Eucgr.H00183
5. a (2E)-2-enoyl-CoA + H2O <=> a 2,3,4-saturated (3S)-3-hydroxyacyl-CoA (EC 4.2.1.17; ENOYL-COA-HYDRAT-RXN)
   enzyme: enoyl-CoA hydratase, encoded by Eucgr.H03943, Eucgr.H03948, Eucgr.G02640, Eucgr.L01558, Eucgr.B01603, Eucgr.E01738, Eucgr.C01265, Eucgr.C01261, Eucgr.C03994
   follows step 2

Genes (16): Eucgr.H03943, Eucgr.H03948, Eucgr.B01603, Eucgr.C01265, Eucgr.C01261, Eucgr.F01710, Eucgr.B02468, Eucgr.D00036, Eucgr.F04461, Eucgr.J00043, Eucgr.J00044, Eucgr.H00183, Eucgr.G02640, Eucgr.L01558, Eucgr.E01738, Eucgr.C03994
